# Homologous recombination - Flagellimonas lutaonensis
KEGG pathway mlt03440
Organism: Flagellimonas lutaonensis (Prokaryotes > Bacteria > Bacteroidota > Flagellimonas)
Projected from a reference pathway through KEGG orthologs, so not all of it need apply to this organism.
Class: Genetic Information Processing > Replication and repair

## Genes
* VC82_1271: Single-stranded-DNA-specific exonuclease RecJ [K07462; EC 3.1.-.-]
* VC82_1130: single-stranded DNA-binding protein [K03111]
* VC82_263: DNA replication and repair protein RecF [K03629]
* VC82_1193: DNA repair protein RecO [K03584]
* VC82_2300: recombinase RecR [K06187]
* VC82_1424: Protein RecA [K03553]
* VC82_1913: DNA polymerase I [K02335; EC 2.7.7.7]
* VC82_1940: Holliday junction ATP-dependent DNA helicase RuvA [K03550]
* VC82_1932: Holliday junction ATP-dependent DNA helicase RuvB [K03551; EC 5.6.2.4]
* VC82_1744: crossover junction endodeoxyribonuclease RuvC [K01159; EC 3.1.21.10]
* VC82_2913: ATP-dependent DNA helicase RecG [K03655; EC 5.6.2.4]
* VC82_1775: LexA DNA-binding protein [K03655; EC 5.6.2.4]
* VC82_1701: DNA polymerase III subunit alpha [K02337; EC 2.7.7.7]
* VC82_1712: DNA polymerase III, alpha subunit [K02337; EC 2.7.7.7]
* VC82_2547: DNA polymerase III subunit beta [K02338; EC 2.7.7.7]
* VC82_301: DNA polymerase III, subunits gamma and tau [K02343; EC 2.7.7.7]
* VC82_2900: DNA polymerase III subunit delta [K02340; EC 2.7.7.7]
* VC82_1344: Putative DNA polymerase III subunit delta [K02341; EC 2.7.7.7]
* VC82_699: DNA-directed DNA polymerase [K02342; EC 2.7.7.7]
* VC82_2558: Exonuclease RNase T and DNA polymerase III [K02342; EC 2.7.7.7]
* VC82_3022: exonuclease [K02342; EC 2.7.7.7]
* VC82_2303: Exonuclease [K02342; EC 2.7.7.7]
* VC82_32: Primosomal protein N [K04066; EC 5.6.2.4]
